L-lysine biosynthesis via DAP pathway in Actinobacillus indolicus

Class: Amino-acid biosynthesis. Proteins placed by automatic annotation (unreviewed entries).

Sub-pathway: (S)-tetrahydrodipicolinate from L-aspartate
Step 1 of 4: aspartate kinase (EC 2.7.2.4). Genes: lysC (EXH44_00440, A0A4P7CFY1)
  L-aspartate + ATP = 4-phospho-L-aspartate + ADP [RHEA:23776]
Step 1 of 4: aspartate kinase (EC 2.7.2.4); homoserine dehydrogenase (EC 1.1.1.3). Genes: thrA (EXH44_09680, A0A4P7CMS5)
  L-aspartate + ATP = 4-phospho-L-aspartate + ADP [RHEA:23776]
  L-homoserine + NADP(+) = L-aspartate 4-semialdehyde + NADPH + H(+) [RHEA:15761]
  L-homoserine + NAD(+) = L-aspartate 4-semialdehyde + NADH + H(+) [RHEA:15757]
Step 2 of 4: aspartate-semialdehyde dehydrogenase (EC 1.2.1.11). Genes: asd (EXH44_03895, A0A4P7CJH1)
  L-aspartate 4-semialdehyde + phosphate + NADP(+) = 4-phospho-L-aspartate + NADPH + H(+) [RHEA:24284]
Step 3 of 4: 4-hydroxy-tetrahydrodipicolinate synthase (EC 4.3.3.7). Genes: dapA (EXH44_00695, A0A4P7CGY9)
  L-aspartate 4-semialdehyde + pyruvate = (2S,4S)-4-hydroxy-2,3,4,5-tetrahydrodipicolinate + H2O + H(+) [RHEA:34171]
Step 4 of 4: 4-hydroxy-tetrahydrodipicolinate reductase (EC 1.17.1.8). Genes: dapB (EXH44_10490, A0A4P7CKW0)
  (S)-2,3,4,5-tetrahydrodipicolinate + NADP(+) + H2O = (2S,4S)-4-hydroxy-2,3,4,5-tetrahydrodipicolinate + NADPH + H(+) [RHEA:35331]
  (S)-2,3,4,5-tetrahydrodipicolinate + NAD(+) + H2O = (2S,4S)-4-hydroxy-2,3,4,5-tetrahydrodipicolinate + NADH + H(+) [RHEA:35323]

Sub-pathway: LL-2,6-diaminopimelate from (S)-tetrahydrodipicolinate (succinylase route)
Step 1 of 3: 2,3,4,5-tetrahydropyridine-2,6-dicarboxylate N-succinyltransferase (EC 2.3.1.117). Genes: dapD (EXH44_06605, A0A4P7CG57)
  (S)-2,3,4,5-tetrahydrodipicolinate + succinyl-CoA + H2O = (S)-2-succinylamino-6-oxoheptanedioate + CoA [RHEA:17325]
Step 3 of 3: succinyl-diaminopimelate desuccinylase (EC 3.5.1.18). Genes: dapE (EXH44_07195, A0A4P7CG71)
  N-succinyl-(2S,6S)-2,6-diaminopimelate + H2O = (2S,6S)-2,6-diaminopimelate + succinate [RHEA:22608]

Sub-pathway: DL-2,6-diaminopimelate from LL-2,6-diaminopimelate
Step 1 of 1: diaminopimelate epimerase (EC 5.1.1.7). Genes: dapF (EXH44_05170, A0A4P7CHV3)
  (2S,6S)-2,6-diaminopimelate = meso-2,6-diaminopimelate [RHEA:15393]

Sub-pathway: L-lysine from DL-2,6-diaminopimelate
Step 1 of 1: diaminopimelate decarboxylase (EC 4.1.1.20). Genes: lysA (EXH44_05245, A0A4P7CFE1)
  meso-2,6-diaminopimelate + H(+) = L-lysine + CO2 [RHEA:15101]
